# Xylene degradation - Streptomyces qaidamensis
KEGG pathway stsi00622
Organism: Streptomyces qaidamensis (Prokaryotes > Bacteria > Actinomycetota > Streptomyces)
Projected from a reference pathway through KEGG orthologs, so not all of it need apply to this organism.
Class: Metabolism > Xenobiotics biodegradation and metabolism

Xylene degradation, xylene => methylbenzoate (module M00537, partly present)
(1) p-Xylene => 4-Methylbenzyl alcohol. Reaction R05288. No gene is listed for this step.
(2) 4-Methylbenzyl alcohol => p-Tolualdehyde. 4-Methylbenzyl alcohol + NAD+ <=> p-Tolualdehyde + NADH + H+ (R05282, EC 1.1.1.90). Catalysed by aryl-alcohol dehydrogenase: A4E84_35910, A4E84_37610.
(3) p-Tolualdehyde => Toluate. p-Tolualdehyde + NADP+ + H2O <=> Toluate + NADPH + H+ (R05289, EC 1.2.1.28). Catalysed by benzaldehyde dehydrogenase (NAD): A4E84_01385, A4E84_36200.
(4) New starting compound: o-Xylene => 2-Methylbenzyl alcohol. Reaction R05442. No gene is listed for this step.
(5) 2-Methylbenzyl alcohol => 2-Methylbenzaldehyde. 2-Methylbenzyl alcohol + NAD+ <=> 2-Methylbenzaldehyde + NADH + H+ (R05348, EC 1.1.1.90). Catalysed by aryl-alcohol dehydrogenase: A4E84_35910, A4E84_37610.
(6) 2-Methylbenzaldehyde => o-Toluate. 2-Methylbenzaldehyde + NADP+ + H2O <=> o-Toluate + NADPH + H+ (R05663, EC 1.2.1.28). Catalysed by benzaldehyde dehydrogenase (NAD): A4E84_01385, A4E84_36200.
(7) New starting compound: m-Xylene => 3-Methylbenzyl alcohol. Reaction R05443. No gene is listed for this step.
(8) 3-Methylbenzyl alcohol => 3-Methylbenzaldehyde. 3-Methylbenzyl alcohol + NAD+ <=> 3-Methylbenzaldehyde + NADH + H+ (R05347, EC 1.1.1.90). Catalysed by aryl-alcohol dehydrogenase: A4E84_35910, A4E84_37610.
(9) 3-Methylbenzaldehyde => m-Methylbenzoate. 3-Methylbenzaldehyde + NADP+ + H2O <=> m-Methylbenzoate + NADPH + H+ (R05664, EC 1.2.1.28). Catalysed by benzaldehyde dehydrogenase (NAD): A4E84_01385, A4E84_36200.

Further reactions
- p-Cumate => cis-2,3-Dihydroxy-2,3-dihydro-p-cumate. p-Cumate + Oxygen + NADH + H+ <=> cis-2,3-Dihydroxy-2,3-dihydro-p-cumate + NAD+ (R05247, EC 1.14.12.25). Catalysed by p-cumate 2,3-dioxygenase subunit alpha: A4E84_36025; p-cumate 2,3-dioxygenase subunit beta: A4E84_36030.
- 2-Hydroxy-2,4-pentadienoate => 4-Hydroxy-2-oxopentanoate. 2-Hydroxy-2,4-pentadienoate + H2O <=> 4-Hydroxy-2-oxopentanoate (R02601, EC 4.2.1.80). Catalysed by 2-keto-4-pentenoate hydratase: A4E84_36445.
- 4-Hydroxy-2-oxopentanoate => Pyruvate + Acetaldehyde. Acetaldehyde + Pyruvate <=> 4-Hydroxy-2-oxopentanoate (R00750, EC 4.1.3.39). Catalysed by 4-hydroxy 2-oxovalerate aldolase: A4E84_21300, A4E84_36455.
- Acetaldehyde <=> Acetyl-CoA. Acetaldehyde + CoA + NAD+ <=> Acetyl-CoA + NADH + H+ (R00228, EC 1.2.1.10). Catalysed by acetaldehyde dehydrogenase: A4E84_36450.
- 2-Hydroxy-5-methyl-cis,cis-muconic semialdehyde => 2-Hydroxy-5-methyl-cis,cis-muconate. 2-Hydroxy-5-methyl-cis,cis-muconic semialdehyde + NAD+ + H2O <=> 2-Hydroxy-5-methyl-cis,cis-muconate + NADH + H+ (R05353, EC 1.2.1.85). Catalysed by aminomuconate-semialdehyde/2-hydroxymuconate-6-semialdehyde dehydrogenase: A4E84_37260.
